# Coenzyme metabolism > tetrapyrrol biosynthesis > 5-aminolevulinic acid formation > glutamate-1-semialdehyde-2,1-aminomutase

Organism: Medicago truncatula
Source: MapMan bin assignment (PLAZA 5.0)

Genes assigned to this bin (1):
- Medtr3g118070

Identifier: 7.12.1.4
Parent bin: Coenzyme metabolism > tetrapyrrol biosynthesis > 5-aminolevulinic acid formation
